Gut microbiome atlas model msp_0895: Valine, leucine and isoleucine degradation
Organism: Acetobacter sp. CAG:977 (metagenomic species pangenome msp_0895)
4 reactions.
The model file names no subsystems; reactions are grouped by the subsystem or pathway that their identifiers have in BiGG, VMH, KEGG or MetaCyc, so a group may be only a fragment of its pathway.

- H2O + NAD + 3-Oxo-2-methylpropanoate => NADH + 2 H+ + Methylmalonate in the cytosol. (S)-Methylmalonate semialdehyde:NAD+ oxidoreductase (EC 1.2.1.3), no gene assigned.
- 3-Hydroxyisovaleryl-CoA => H2O + Dimethylacryloyl-CoA in the cytosol. 3-Hydroxyisopentyl-CoA hydro-lyase (EC 4.2.1.17), no gene assigned.
- 2-methyl-3-hydroxy-butyryl-CoA <=> H2O + Tiglyl-CoA in the cytosol. (2S,3S)-3-Hydroxy-2-methylbutanoyl-CoA hydro-liase (EC 4.2.1.17), no gene assigned.
- H2O + Methacrylyl-CoA <=> (S)-3-Hydroxyisobutyryl-CoA in the cytosol. (S)-3-Hydroxyisobutyryl-CoA hydro-lyase (EC 4.2.1.17), no gene assigned.